Organism: Marinospirillum celere. Proteins placed by automatic annotation (unreviewed entries).

Sub-pathway: (S)-tetrahydrodipicolinate from L-aspartate
Step 1 of 4: aspartate kinase (EC 2.7.2.4). Genes: SAMN05660443_1048 (A0A1I1FP07)
  L-aspartate + ATP = 4-phospho-L-aspartate + ADP [RHEA:23776]
Step 2 of 4: aspartate-semialdehyde dehydrogenase (EC 1.2.1.11). Genes: asd (SAMN05660443_2675, A0A1I1J8N4)
  L-aspartate 4-semialdehyde + phosphate + NADP(+) = 4-phospho-L-aspartate + NADPH + H(+) [RHEA:24284]
Step 3 of 4: 4-hydroxy-tetrahydrodipicolinate synthase (EC 4.3.3.7). Genes: dapA (SAMN05660443_2518, A0A1I1IUD8)
  L-aspartate 4-semialdehyde + pyruvate = (2S,4S)-4-hydroxy-2,3,4,5-tetrahydrodipicolinate + H2O + H(+) [RHEA:34171]
Step 4 of 4: 4-hydroxy-tetrahydrodipicolinate reductase (EC 1.17.1.8). Genes: dapB (SAMN05660443_2334, A0A1I1IIJ4)
  (S)-2,3,4,5-tetrahydrodipicolinate + NADP(+) + H2O = (2S,4S)-4-hydroxy-2,3,4,5-tetrahydrodipicolinate + NADPH + H(+) [RHEA:35331]
  (S)-2,3,4,5-tetrahydrodipicolinate + NAD(+) + H2O = (2S,4S)-4-hydroxy-2,3,4,5-tetrahydrodipicolinate + NADH + H(+) [RHEA:35323]

Sub-pathway: LL-2,6-diaminopimelate from (S)-tetrahydrodipicolinate (succinylase route)
Step 1 of 3: 2,3,4,5-tetrahydropyridine-2,6-dicarboxylate N-succinyltransferase (EC 2.3.1.117). Genes: dapD (SAMN05660443_2431, A0A1I1IP04)
  (S)-2,3,4,5-tetrahydrodipicolinate + succinyl-CoA + H2O = (S)-2-succinylamino-6-oxoheptanedioate + CoA [RHEA:17325]
Step 3 of 3: succinyl-diaminopimelate desuccinylase (EC 3.5.1.18). Genes: dapE (SAMN05660443_1819, A0A1I1H4Y8)
  N-succinyl-(2S,6S)-2,6-diaminopimelate + H2O = (2S,6S)-2,6-diaminopimelate + succinate [RHEA:22608]

Sub-pathway: DL-2,6-diaminopimelate from LL-2,6-diaminopimelate
Step 1 of 1: diaminopimelate epimerase (EC 5.1.1.7). Genes: dapF (SAMN05660443_2158, A0A1I1I893)
  (2S,6S)-2,6-diaminopimelate = meso-2,6-diaminopimelate [RHEA:15393]

Sub-pathway: L-lysine from DL-2,6-diaminopimelate
Step 1 of 1: diaminopimelate decarboxylase (EC 4.1.1.20). Genes: lysA (SAMN05660443_2157, A0A1I1I336)
  meso-2,6-diaminopimelate + H(+) = L-lysine + CO2 [RHEA:15101]

Pathway: L-lysine biosynthesis via DAP pathway (amino-acid biosynthesis) in Marinospirillum celere.
